# Cytoskeleton organisation > microfilament network

Organism: Oryza brachyantha
Source: MapMan bin assignment (PLAZA 5.0)

Cytoskeleton organisation > microfilament network > actin filament protein (7):
- LOC102703343 (actin-7)
- LOC102703474 (actin-3)
- LOC102704928 (actin-7)
- LOC102715746 (actin-1)
- LOC102716746 (actin-1-like)
- LOC102722051 (actin-2)
- OB05G25810

Cytoskeleton organisation > microfilament network > actin polymerisation (60):
LOC102715239 LOC102711476 LOC102707450 OB10G23170 OB05G10980 OB10G10750 LOC102699740 OB04G31230 LOC102720031 LOC102710684 LOC102719408 LOC102703167 OB03G24000 OB07G26500 LOC102709104 LOC102700118 LOC102713716 LOC102705919 OB09G23190 LOC102720235 LOC102721152 LOC102713760 OB01G27230 OB07G23630 OB01G15750
OB04G14040 LOC102720154 LOC102717494 LOC102707502 LOC102708840 OB03G17800 OB04G10100 LOC102722739 OB08G18150 OB08G16940 OB07G26200 LOC121054450 OB07G20490 LOC102704235 LOC102705784 LOC102716088 LOC102699788 LOC102702490 LOC102700599 OB01G49150 OB04G22370 OB05G10350 OB04G31220 LOC102715743 OB10G15390
OB03G46030 LOC102710846 LOC102719460 LOC102716292 LOC102715514 OB04G28220 OB11G23050 OB02G42590 LOC102710770 LOC102702120

Cytoskeleton organisation > microfilament network > actin organisation (6):
OB07G29600, LOC102719367, OB01G43230, LOC102719937, LOC102701014, OB11G14590

Cytoskeleton organisation > microfilament network > myosin microfilament-based motor protein activities (26):
LOC102700226, LOC102701250, LOC102705152, LOC102707596, LOC102709147, LOC102710346, LOC102711319, LOC102714866, LOC102716161, LOC102716201, LOC102717474, LOC102718712, LOC102719116, LOC102721017, LOC102721580, OB0078G10010, OB03G14860, OB03G38490, OB03G41080, OB03G44450, OB05G28040, OB05G31630, OB07G24460, OB08G18570, OB10G21080,
OB12G11160

Cytoskeleton organisation > microfilament network > actin-membrane compartment interaction (13):
- LOC102699797 (protein NETWORKED 3A-like)
- LOC102704369 (protein NETWORKED 4B-like)
- LOC102704650 (protein NETWORKED 4B-like)
- LOC102708400 (protein NETWORKED 2A-like)
- LOC102709695 (protein NETWORKED 2D-like)
- LOC102712619 (protein NETWORKED 1A-like)
- LOC102717711 (protein NETWORKED 2A-like)
- LOC102718928 (protein NETWORKED 2A)
- LOC102720360 (protein NETWORKED 1D)
- OB03G14610
- OB05G14380
- OB07G32970
- OB12G24910

Identifier: 20.2
Parent bin: Cytoskeleton organisation
Child terms with annotated genes: Cytoskeleton organisation > microfilament network > actin filament protein (7); Cytoskeleton organisation > microfilament network > actin polymerisation (60); Cytoskeleton organisation > microfilament network > actin organisation (6); Cytoskeleton organisation > microfilament network > myosin microfilament-based motor protein activities (26); Cytoskeleton organisation > microfilament network > actin-membrane compartment interaction (13)
